Butanoate metabolism - Geobacillus sp. Y412MC52
KEGG pathway gya00650
Organism: Geobacillus sp. Y412MC52 (Prokaryotes > Bacteria > Bacilli > Geobacillus)
Projected from a reference pathway through KEGG orthologs, so not all of it need apply to this organism.
Class: Metabolism > Carbohydrate metabolism

Ketone body biosynthesis, acetyl-CoA => acetoacetate/3-hydroxybutyrate/acetone (module M00088, partly present):
1. Acetyl-CoA <=> Acetoacetyl-CoA. 2 Acetyl-CoA <=> CoA + Acetoacetyl-CoA (R00238, EC 2.3.1.9). Catalysed by acetyl-CoA C-acetyltransferase: GYMC52_1626, GYMC52_3485.
2. Acetoacetyl-CoA + Acetyl-CoA => (S)-3-Hydroxy-3-methylglutaryl-CoA. Reaction R01978. No gene is listed for this step.
3. (S)-3-Hydroxy-3-methylglutaryl-CoA => Acetoacetate + Acetyl-CoA. (S)-3-Hydroxy-3-methylglutaryl-CoA <=> Acetyl-CoA + Acetoacetate (R01360, EC 4.1.3.4). Catalysed by hydroxymethylglutaryl-CoA lyase: GYMC52_1569, GYMC52_3622.
4. Acetoacetate <=> (R)-3-Hydroxybutanoate. (R)-3-Hydroxybutanoate + NAD+ <=> Acetoacetate + NADH + H+ (R01361, EC 1.1.1.30). Catalysed by 3-hydroxybutyrate dehydrogenase: GYMC52_1946.
5. From the product of step 3: Acetoacetate => Acetone. Reaction R01366. No gene is listed for this step.

Further reactions:
* 4-Aminobutanoate <=> Succinate semialdehyde. 4-Aminobutanoate + 2-Oxoglutarate <=> Succinate semialdehyde + L-Glutamate (R01648, EC 2.6.1.19). Catalysed by 4-aminobutyrate aminotransferase: GYMC52_1884; 4-aminobutyrate aminotransferase / (S)-3-amino-2-methylpropionate transaminase / 5-aminovalerate transaminase: GYMC52_1885.
* Acetoacetate => Acetoacetyl-CoA. ATP + Acetoacetate + CoA <=> AMP + Diphosphate + Acetoacetyl-CoA (R01357, EC 6.2.1.16). Catalysed by acetoacetyl-CoA synthetase: GYMC52_1405.
* Succinate <=> Fumarate. Quinone + Succinate <=> Hydroquinone + Fumarate (R02164, EC 1.3.5.1). Catalysed by succinate dehydrogenase flavoprotein subunit: GYMC52_2708; succinate dehydrogenase iron-sulfur subunit: GYMC52_2707; succinate dehydrogenase cytochrome b subunit: GYMC52_2709.
* Pyruvate => (S)-2-Acetolactate. (S)-2-Acetolactate + CO2 <=> 2 Pyruvate (R00226, EC 2.2.1.6). Catalysed by acetolactate synthase I/II/III large subunit: GYMC52_0374, GYMC52_2698; acetolactate synthase I/III small subunit: GYMC52_2697.
* Pyruvate => Acetyl-CoA. 2 Reduced ferredoxin + Acetyl-CoA + CO2 + 2 H+ <=> 2 Oxidized ferredoxin + Pyruvate + CoA (R01196, EC 1.2.7.11). Catalysed by 2-oxoglutarate/2-oxoacid ferredoxin oxidoreductase subunit alpha: GYMC52_1214; 2-oxoglutarate/2-oxoacid ferredoxin oxidoreductase subunit beta: GYMC52_1215.
* Butanal => Butanoyl-CoA. Butanal + CoA + NAD+ <=> Butanoyl-CoA + NADH + H+ (R01172, EC 1.2.1.10). Catalysed by acetaldehyde dehydrogenase: GYMC52_1425.
* Butanoyl-CoA <=> Butanoylphosphate. Butanoyl-CoA + Orthophosphate <=> CoA + Butanoylphosphate (R01174, EC 2.3.1.19). Catalysed by phosphate butyryltransferase: GYMC52_2404.
* Butanoyl-CoA => Crotonoyl-CoA. Butanoyl-CoA + FAD <=> FADH2 + Crotonoyl-CoA (R01175, EC 1.3.8.1). Catalysed by butyryl-CoA dehydrogenase: GYMC52_3482.
* Butanoic acid <=> Butanoylphosphate. ATP + Butanoic acid <=> ADP + Butanoylphosphate (R01688, EC 2.7.2.7). Catalysed by butyrate kinase: GYMC52_2402.
* Crotonoyl-CoA <=> (S)-3-Hydroxybutanoyl-CoA. (S)-3-Hydroxybutanoyl-CoA <=> Crotonoyl-CoA + H2O (R03026, EC 4.2.1.150, 4.2.1.17). Catalysed by enoyl-CoA hydratase: GYMC52_1994; short-chain-enoyl-CoA hydratase: GYMC52_1408, GYMC52_1570, GYMC52_1958.
* (S)-3-Hydroxybutanoyl-CoA <=> Acetoacetyl-CoA. (S)-3-Hydroxybutanoyl-CoA + NAD+ <=> Acetoacetyl-CoA + NADH + H+ (R01975, EC 1.1.1.35). Catalysed by 3-hydroxyacyl-CoA dehydrogenase: GYMC52_3113.
* (S)-3-Hydroxybutanoyl-CoA <=> Acetoacetyl-CoA. (S)-3-Hydroxybutanoyl-CoA + NADP+ <=> Acetoacetyl-CoA + NADPH + H+ (R01976, EC 1.1.1.157). Catalysed by 3-hydroxybutyryl-CoA dehydrogenase: GYMC52_1234, GYMC52_1407, GYMC52_1991, GYMC52_3484.
* (R)-3-Hydroxybutanoyl-CoA <=> Crotonoyl-CoA. (R)-3-Hydroxybutanoyl-CoA <=> Crotonoyl-CoA + H2O (R03027, EC 4.2.1.55). Catalysed by 3-hydroxybutyryl-CoA dehydratase: GYMC52_2083.
